L-kynurenine degradation in Folsomia candida

Class: Amino-acid degradation. Proteins placed by automatic annotation (unreviewed entries).

Sub-pathway: L-alanine and anthranilate from L-kynurenine
Step 1 of 1: kynureninase (EC 3.7.1.3). Genes: Fcan01_09167 (A0A226EDB4)
  L-kynurenine + H2O = anthranilate + L-alanine + H(+) [RHEA:16813]
  3-hydroxy-L-kynurenine + H2O = 3-hydroxyanthranilate + L-alanine + H(+) [RHEA:25143]

Sub-pathway: kynurenate from L-kynurenine
Step 1 of 2: cysteine-S-conjugate beta-lyase (EC 4.4.1.13). Genes: Fcan01_13098 (A0A226E3F8)
  an S-substituted L-cysteine + H2O = a thiol + pyruvate + NH4(+) [RHEA:18121]

Not placed at a step:
Other members. Genes: Fcan01_13096 (A0A226E1S6)
